Pathway: O-Antigen nucleotide sugar biosynthesis - Bacteroides sp. CACC 737
KEGG pathway bace00541
Organism: Bacteroides sp. CACC 737 (Prokaryotes > Bacteria > Bacteroidota > Bacteroides)
Genes are placed on KEGG's reference pathway by orthology. The organism may not use every step.
Only part of this genome's gene assignments is listed here.
Class: Metabolism > Glycan biosynthesis and metabolism

dTDP-L-Rha biosynthesis, Glc-1P => dTDP-L-Rha (module M00793, complete in this genome)
(1) D-Glucose 1-phosphate => dTDP-glucose. dTTP + D-Glucose 1-phosphate <=> Diphosphate + dTDP-glucose (R02328, EC 2.7.7.24). Catalysed by glucose-1-phosphate thymidylyltransferase: rfbA (H1A11_11495).
(2) dTDP-glucose => dTDP-4-oxo-6-deoxy-D-glucose. dTDP-glucose <=> dTDP-4-oxo-6-deoxy-D-glucose + H2O (R06513, EC 4.2.1.46). Catalysed by dTDP-glucose 4,6-dehydratase: rfbB (H1A11_11490).
(3) dTDP-4-oxo-6-deoxy-D-glucose <=> dTDP-4-dehydro-beta-L-rhamnose (R06514, EC 5.1.3.13). Catalysed by dTDP-4-dehydrorhamnose 3,5-epimerase: rfbC (H1A11_06970).
(4) dTDP-4-dehydro-beta-L-rhamnose => dTDP-L-rhamnose. Reaction R02777.

CMP-KDO biosynthesis, ribulose-5P => CMP-KDO (module M00063, complete in this genome)
(1) D-Ribulose 5-phosphate <=> D-Arabinose 5-phosphate. Reaction R01530.
(2) D-Arabinose 5-phosphate => 3-Deoxy-D-manno-octulosonate 8-phosphate. 3-Deoxy-D-manno-octulosonate 8-phosphate + Orthophosphate <=> Phosphoenolpyruvate + D-Arabinose 5-phosphate + H2O (R03254, EC 2.5.1.55). Catalysed by 2-dehydro-3-deoxyphosphooctonate aldolase (KDO 8-P synthase): kdsA (H1A11_01650).
(3) 3-Deoxy-D-manno-octulosonate 8-phosphate => 3-Deoxy-D-manno-octulosonate. Reaction R03350.
(4) 3-Deoxy-D-manno-octulosonate => CMP-3-deoxy-D-manno-octulosonate. CTP + 3-Deoxy-D-manno-octulosonate <=> Diphosphate + CMP-3-deoxy-D-manno-octulosonate (R03351, EC 2.7.7.38). Catalysed by 3-deoxy-manno-octulosonate cytidylyltransferase (CMP-KDO synthetase): kdsB (H1A11_06435).

ADP-LDmanHep biosynthesis, sedoheptulose-7P => ADP-LDmanHep (module M00064, partly present)
(1) Sedoheptulose 7-phosphate <=> D-glycero-beta-D-manno-Heptose 7-phosphate (R05645, EC 5.3.1.28). Catalysed by D-sedoheptulose 7-phosphate isomerase: gmhA (H1A11_16540).
(2) D-glycero-beta-D-manno-Heptose 7-phosphate => D-glycero-beta-D-manno-Heptose 1,7-bisphosphate. ATP + D-glycero-beta-D-manno-Heptose 7-phosphate <=> ADP + D-glycero-beta-D-manno-Heptose 1,7-bisphosphate (R05646, EC 2.7.1.167). Catalysed by D-beta-D-heptose 7-phosphate kinase / D-beta-D-heptose 1-phosphate adenosyltransferase: hldE (H1A11_16530).
(3) D-glycero-beta-D-manno-Heptose 1,7-bisphosphate => D-glycero-beta-D-manno-Heptose 1-phosphate. Reaction R05647.
(4) D-glycero-beta-D-manno-Heptose 1-phosphate => ADP-D-glycero-beta-D-manno-heptose. ATP + D-glycero-beta-D-manno-Heptose 1-phosphate <=> Diphosphate + ADP-D-glycero-beta-D-manno-heptose (R05644, EC 2.7.7.70). Catalysed by D-beta-D-heptose 7-phosphate kinase / D-beta-D-heptose 1-phosphate adenosyltransferase: hldE.
(5) ADP-D-glycero-beta-D-manno-heptose => ADP-L-glycero-beta-D-manno-heptose. Reaction R05176.

Further reactions
- 2,4-Bis(acetamido)-2,4,6-trideoxy-beta-L-altropyranose => Pseudaminic acid. 2,4-Bis(acetamido)-2,4,6-trideoxy-beta-L-altropyranose + Phosphoenolpyruvate + H2O <=> Pseudaminic acid + Orthophosphate (R09841, EC 2.5.1.97). Catalysed by pseudaminic acid synthase: pseI (H1A11_05720).
- Sedoheptulose 7-phosphate <=> D-glycero-alpha-D-manno-Heptose 7-phosphate (R09769, EC 5.3.1.28). Catalysed by D-sedoheptulose 7-phosphate isomerase: gmhA.
- GDP-mannose => GDP-4-dehydro-6-deoxy-D-mannose. GDP-mannose <=> GDP-4-dehydro-6-deoxy-D-mannose + H2O (R00888, EC 4.2.1.47). Catalysed by GDPmannose 4,6-dehydratase: gmd (H1A11_04185).
- UDP-N-acetyl-alpha-D-glucosamine <=> UDP-N-acetyl-D-mannosamine (R00420, EC 5.1.3.14). Catalysed by UDP-N-acetylglucosamine 2-epimerase (non-hydrolysing): H1A11_04765.

Modules complete in this genome
- CMP-KDO biosynthesis, ribulose-5P => CMP-KDO (M00063)
- dTDP-L-Rha biosynthesis, Glc-1P => dTDP-L-Rha (M00793)
